Clusters of the STRING functional association network
Organism: Helicobacter cinaedi PAGU611

Chaperone, and Antioxidant activity: hrcA, grpE, dnaK, katA, HCN_RS01705, clpP, dnaJ_2, ahpC, hslV, hslU, thiJ, htpG, HCN_RS05310, HCN_RS05580, trxA_2, clpA, trxB_1, msrA, HCN_RS09510, groEL, groES, clpX
Unfolded protein binding, and Peptidase complex: hrcA, grpE, dnaK, dnaJ_2, hslV, hslU, htpG, clpA, HCN_RS09510, groEL, groES
Unfolded protein binding, and Peptidase complex: dnaJ_2, hslV, hslU, htpG, groEL, groES
Unfolded protein binding, and Chaperone binding: hrcA, grpE, dnaK, clpA, HCN_RS09510
Catalase activity, and Peptide-methionine (R)-S-oxide reductase activity: katA, HCN_RS01705, ahpC, HCN_RS05310, HCN_RS05580, msrA
tRNA methyl transferase HUP domain, and Iron-sulfur cluster assembly: HCN_RS02270, HCN_RS02285, HCN_RS04950, mnmA, HCN_RS10245
Mixed, incl. Metallo-beta-lactamase superfamily, and carboxyl-O-methyltransferase activity: HCN_RS01025, pcm, hopD, truA, ycbL, ybeY
Mixed, incl. Homologous recombination, and Nucleotide excision repair: recG, dnaX, dnaE, rep, HCN_RS01220, HCN_RS01225, HCN_RS01230, recA, holB, radA, HCN_RS01810, ssb, holA, dnaQ, recJ, recR, uvrB, priA, ftsK, htrA, uvrC, dnaB, topA, xerD, ligA, HCN_RS05195, HCN_RS05220, lepB, HCN_RS06355, uvrA, mfd, HCN_RS12115, ruvB, ruvA, HCN_RS08285, hupA, HCN_RS09075, HCN_RS09690, HCN_RS09745, HCN_RS12240, polA, recO, dnaG, dnaN, ruvC
Homologous recombination, and Nucleotide excision repair: recG, dnaX, dnaE, rep, recA, holB, radA, HCN_RS01810, ssb, holA, dnaQ, recJ, recR, uvrB, priA, ftsK, htrA, uvrC, dnaB, topA, xerD, ligA, HCN_RS05195, HCN_RS05220, lepB, uvrA, mfd, HCN_RS12115, ruvB, ruvA, HCN_RS08285, hupA, HCN_RS09075, HCN_RS09745, HCN_RS12240, polA, recO, dnaG, dnaN, ruvC
Homologous recombination, and Nucleotide excision repair: recG, dnaX, dnaE, rep, recA, holB, radA, ssb, holA, dnaQ, recJ, recR, uvrB, priA, uvrC, dnaB, topA, HCN_RS05220, uvrA, mfd, HCN_RS12115, ruvB, ruvA, HCN_RS08285, hupA, HCN_RS09745, polA, recO, dnaG, dnaN, ruvC
DNA repair: rep, recA, radA, uvrB, uvrC, HCN_RS05220, uvrA, mfd, ruvB, ruvA, polA, ruvC
SOS response, and Nucleotide-excision repair: uvrB, uvrC, uvrA, mfd, ruvB, ruvA, ruvC
UvrD-like helicase C-terminal domain, and Damaged DNA binding: rep, recA, radA, HCN_RS05220, polA
DNA replication: dnaX, dnaE, holB, ssb, holA, dnaQ, priA, dnaB, topA, HCN_RS09745, dnaG, dnaN
DNA biosynthetic process: dnaX, dnaE, holA, dnaQ, dnaN
Pfam phage integrase family, and Chromosome segregation: ftsK, htrA, xerD, HCN_RS05195, HCN_RS12240
Exodeoxyribonuclease V complex, and UvrD/REP helicase N-terminal domain: HCN_RS01220, HCN_RS01225, HCN_RS01230, HCN_RS06355, HCN_RS09690
Mostly uncharacterized, incl. RNA methyltransferase activity, and ABC transporters: yhbG, HCN_RS00610, trmA, HCN_RS00810, HCN_RS00815, rnhA, HCN_RS00875, HCN_RS00880, HCN_RS00905, HCN_RS01640, HCN_RS01655, lptD, HCN_RS01665, HCN_RS02335, HCN_RS03245, serS, HCN_RS04040, HCN_RS04160, HCN_RS04355, HCN_RS04440, HCN_RS05885, HCN_RS05895, ygiC, HCN_RS07400, HCN_RS12120, HCN_RS07405, HCN_RS07415, HCN_RS07420, kefB_1, HCN_RS07435, HCN_RS07445, HCN_RS07450, HCN_RS07455, HCN_RS07900, HCN_RS07950, HCN_RS08400, trmB, ftsE, ftsX, HCN_RS08420, flaG, HCN_RS08440, HCN_RS08770, HCN_RS08780, mqnA, HCN_RS08885, HCN_RS09115, HCN_RS10300, HCN_RS10305, rlmN, HCN_RS10345, ksgA, rnj, HCN_RS10370
Mostly uncharacterized, incl. ABC transporters, and Active transmembrane transporter activity: yhbG, HCN_RS00610, trmA, HCN_RS00810, HCN_RS00815, rnhA, HCN_RS00875, HCN_RS00880, HCN_RS00905, HCN_RS01640, HCN_RS01655, lptD, HCN_RS01665, HCN_RS02335, HCN_RS03245, serS, HCN_RS04040, HCN_RS04160, HCN_RS04355, HCN_RS04440, HCN_RS05885, HCN_RS05895, ygiC, HCN_RS07400, HCN_RS12120, HCN_RS07405, HCN_RS07415, HCN_RS07420, kefB_1, HCN_RS07435, HCN_RS07445, HCN_RS07450, HCN_RS07455, HCN_RS07900, HCN_RS07950, HCN_RS08400, trmB, ftsE, ftsX, HCN_RS08420, flaG, HCN_RS08440, HCN_RS08770, HCN_RS08780, mqnA, HCN_RS08885, HCN_RS09115
Mostly uncharacterized, incl. Lipopolysaccharide transport, and Mtb iron assimilation by chelation: yhbG, HCN_RS00610, trmA, HCN_RS00810, HCN_RS00815, rnhA, HCN_RS00875, HCN_RS00880, HCN_RS00905, HCN_RS01640, HCN_RS01655, lptD, HCN_RS01665, HCN_RS02335, HCN_RS03245, HCN_RS04040, HCN_RS04160, HCN_RS04355, HCN_RS04440, HCN_RS05885, HCN_RS05895, ygiC, HCN_RS07400, HCN_RS12120, HCN_RS07405, HCN_RS07415, HCN_RS07420, kefB_1, HCN_RS07435, HCN_RS07445, HCN_RS07450, HCN_RS07455, HCN_RS07900, HCN_RS07950, HCN_RS08770, HCN_RS08780, mqnA, HCN_RS08885, HCN_RS09115
Mostly uncharacterized, incl. Lipopolysaccharide transport, and Lipopolysaccharide core region metabolic process: yhbG, HCN_RS00610, trmA, HCN_RS00810, HCN_RS00815, rnhA, HCN_RS00875, HCN_RS00880, HCN_RS00905, HCN_RS01640, HCN_RS01655, lptD, HCN_RS01665, HCN_RS02335, HCN_RS03245, HCN_RS04040, HCN_RS04160, HCN_RS04355, HCN_RS04440, HCN_RS05885, HCN_RS05895, ygiC, HCN_RS07900, HCN_RS07950, HCN_RS08770, HCN_RS08780, mqnA, HCN_RS08885, HCN_RS09115
Mixed, incl. Lipopolysaccharide transport, and Cell wall organization: yhbG, trmA, HCN_RS00810, HCN_RS00815, rnhA, HCN_RS00905, HCN_RS01640, HCN_RS01655, lptD, HCN_RS01665, HCN_RS02335, HCN_RS03245, HCN_RS04040, HCN_RS04160, HCN_RS04355, HCN_RS05885, HCN_RS05895, ygiC, HCN_RS07900, HCN_RS08770, HCN_RS08780, mqnA, HCN_RS08885, HCN_RS09115
Mixed, incl. Lipopolysaccharide transport, and RDD family: yhbG, HCN_RS00905, HCN_RS01640, HCN_RS01655, lptD, HCN_RS01665, HCN_RS02335, HCN_RS03245, HCN_RS04040, HCN_RS04160, HCN_RS04355, HCN_RS07900, HCN_RS08770, HCN_RS08780, mqnA, HCN_RS08885, HCN_RS09115
Mostly uncharacterized, incl. TrkA-C domain, and Menaquinone biosynthesis: HCN_RS00905, HCN_RS03245, HCN_RS04040, HCN_RS04160, HCN_RS04355, HCN_RS07900, HCN_RS08770, HCN_RS08780, mqnA, HCN_RS08885, HCN_RS09115
Mixed, incl. TrkA-C domain, and Menaquinone biosynthesis: HCN_RS00905, HCN_RS04040, HCN_RS08770, HCN_RS08780, mqnA
Lipopolysaccharide core region metabolic process, and Thioredoxin-like domain: HCN_RS00610, HCN_RS00875, HCN_RS00880, HCN_RS04440, HCN_RS07950
Mixed, incl. Sodium/hydrogen exchanger family, and ABC transporter transmembrane region: HCN_RS07415, HCN_RS07420, kefB_1, HCN_RS07435, HCN_RS07445, HCN_RS07450, HCN_RS07455
Mixed, incl. ABC transporter-like, conserved site, and Cell division site: HCN_RS08400, ftsE, ftsX, HCN_RS08420, flaG
rRNA (adenine) methyltransferase activity, and 5-3 exonuclease activity: rlmN, HCN_RS10345, ksgA, rnj, HCN_RS10370
Mixed, incl. Peptidoglycan biosynthesis, and Cell division site: murD, mraY, glmU, murG, glnA, murA, alr, HCN_RS02445, murB, HCN_RS04075, glmM, murE, pgp3, ftsW_2, HCN_RS06410, HCN_RS06415, HCN_RS06420, HCN_RS06425, ddl, serA, HCN_RS06445, murC, pabC, ftsZ, ftsA, HCN_RS08385, ftsW_1, glmS, HCN_RS08860, HCN_RS08865, pbpA, mrdA, HCN_RS10295, mreC, mreB
Mixed, incl. Peptidoglycan biosynthesis, and Cell division site: murD, mraY, glmU, murG, glnA, murA, alr, HCN_RS02445, murB, HCN_RS04075, glmM, murE, pgp3, ftsW_2, HCN_RS06415, ddl, murC, pabC, ftsZ, ftsA, HCN_RS08385, ftsW_1, glmS, pbpA, mrdA, mreC, mreB
Peptidoglycan biosynthesis, and Cell division site: murD, mraY, murG, murA, murB, HCN_RS04075, murE, pgp3, ftsW_2, HCN_RS06415, ddl, murC, pabC, ftsZ, ftsA, HCN_RS08385, ftsW_1, pbpA, mrdA, mreC, mreB
Peptidoglycan biosynthesis, and Cell cycle protein: murD, mraY, murG, murA, murB, HCN_RS04075, murE, ftsW_2, HCN_RS06415, ddl, murC, ftsW_1, mrdA, mreC, mreB
Mur ligase family, glutamate ligase domain, and Vancomycin resistance: murD, mraY, murG, murE, HCN_RS06415, ddl, murC
Mixed, incl. HIT domain, and Acylphosphatase: HCN_RS06410, HCN_RS06420, HCN_RS06425, serA, HCN_RS06445
Ribosome: rpsB, tsf, rpsP, prfB, rpsO, rpsR, rpsF, def, tig, rplY, rplI, rpsJ, rplC, rplD, rplW, rplB, rpsS, rplV, rpsC, rplP, rpmC, rpsQ, rplN, rplX, rplE, rpsZ, rpsH, rplF, rplR, rpsE, rplO, infA, rpsM, rpsK, rpsD, rpoA, rplQ, rplT, rpmI, rpsT, rpmE, rpmA, rplU, efp, rpsA, rplM, rpsI, fusA, rpsG, rpsL, rplL, rplJ, rplA, rplK, rpmG, tuf, rpsU, rpmF, rpmB
Amino-acid biosynthesis, and Aromatic amino acid family metabolic process: thrB, tyrA, HCN_RS00685, argF, aroC, aroQ, aroK, lysC, hisC, hisA, ilvD, thrC, lysA, pheA, trpE_2, trpD, HCN_RS02970, trpG, hisI, ilvE, proB, hisG, dapA, trpB, argH, hisD, asd, dapE, hom, trpB-2, trpA, dapF, trpC, aroA, hisH, dapB, HCN_RS07680, argB, proA, ilvH, ilvI, aroB, argC, argJ, dapD, argD, hisB, aroE, argG, ilvC, hisF, leuA, leuC, leuD, leuB
Amino-acid biosynthesis, and Aromatic amino acid family metabolic process: thrB, tyrA, HCN_RS00685, aroC, aroQ, aroK, lysC, hisC, hisA, ilvD, thrC, lysA, pheA, trpE_2, trpD, HCN_RS02970, trpG, hisI, ilvE, hisG, dapA, trpB, hisD, asd, hom, trpB-2, trpA, dapF, trpC, aroA, hisH, dapB, ilvH, ilvI, aroB, hisB, aroE, ilvC, hisF, leuA, leuC, leuD, leuB
Aromatic amino acid family metabolic process, and Histidine metabolism: tyrA, HCN_RS00685, aroC, aroQ, aroK, hisC, hisA, pheA, trpE_2, trpD, HCN_RS02970, trpG, hisI, hisG, trpB, hisD, trpB-2, trpA, trpC, aroA, hisH, aroB, hisB, aroE, hisF
Aromatic amino acid family metabolic process: tyrA, HCN_RS00685, aroC, aroQ, aroK, pheA, trpE_2, trpD, HCN_RS02970, trpG, trpB, trpB-2, trpA, trpC, aroA, aroB, aroE
